A KEGG organism pathway
Organism: Streptococcus merionis (Prokaryotes > Bacteria > Bacilli > Streptococcus)
Derived from the reference map by orthology, which does not show that the pathway is active here.

Reactions
- D-Glucose 1-phosphate => dTDP-glucose. dTTP + D-Glucose 1-phosphate <=> Diphosphate + dTDP-glucose (R02328, EC 2.7.7.24). Catalysed by glucose-1-phosphate thymidylyltransferase: rmlA (SAMEA4412692_0864).
- dTDP-glucose => dTDP-4-oxo-6-deoxy-D-glucose. dTDP-glucose <=> dTDP-4-oxo-6-deoxy-D-glucose + H2O (R06513, EC 4.2.1.46). Catalysed by dTDP-glucose 4,6-dehydratase: rmlB (SAMEA4412692_0861).

Compounds on the reference map, across all species
D-Glucose 1-phosphate; dTDP-glucose; dTDP-4-amino-4,6-dideoxy-D-glucose; Acarbose; dTDP-4-oxo-6-deoxy-D-glucose; Validamycin A; 2-epi-5-epi-Valiolone; 2-epi-5-epi-Valiolone 7-phosphate; 5-epi-Valiolone 7-phosphate; 5-epi-Valiolone; 2-Keto-5-epi-valiolone; Valienone; Valienone 7-phosphate; Salbostatin; Cetoniacytone A; Validoxylamine A; alpha-D-Sedoheptulopyranose 7-phosphate; Acarbose 7IV-phosphate; 5-epi-Valiolol 7-phosphate; 1-epi-Valienol 7-phosphate; 1,7-Diphospho-1-epi-valienol; NDP-1-epi-valienol 7-phosphate; dTDP-acarviose-7-phosphate; 1-epi-Valienol 1-phosphate; NDP-1-epi-valienol; Salbostatin 6'-phosphate; Validamine 7-phosphate; Validone 7-phosphate; Validoxylamine A 7'-phosphate; 2-Amino-5-epi-valiolone; 2-Aminovalienone; Cetoniacytone B; Validamycin B; Valienol 1-phosphate; GDP-valienol; Valienol 7-phosphate

The pathway described above: Acarbose and validamycin biosynthesis - Streptococcus merionis
KEGG pathway smen00525
Class: Metabolism > Biosynthesis of other secondary metabolites

Related pathways
- Pentose phosphate pathway; Amino sugar and nucleotide sugar metabolism
